# D-Amino acid metabolism - Elioraea tepida
KEGG pathway elio00470
Organism: Elioraea tepida (Prokaryotes > Bacteria > Alphaproteobacteria > Elioraea)
The steps and any description are KEGG's general ones. This genome's genes are matched to them by orthology.
Class: Metabolism > Metabolism of other amino acids

## Reactions
  D-Arginine => 5-Guanidino-2-oxopentanoate. D-Arginine + Acceptor + H2O <=> 5-Guanidino-2-oxopentanoate + Ammonia + Reduced acceptor (R11018, EC 1.4.99.6). Catalysed by D-arginine dehydrogenase: KO353_00300.
  D-Ornithine <=> 5-Amino-2-oxopentanoic acid. D-Ornithine + 2-Oxo acid <=> 5-Amino-2-oxopentanoic acid + D-Amino acid (R02459, EC 2.6.1.21). Catalysed by D-alanine transaminase: KO353_02120.
  D-Arginine <=> 5-Guanidino-2-oxopentanoate. D-Arginine + 2-Oxo acid <=> 5-Guanidino-2-oxopentanoate + D-Amino acid (R02924, EC 2.6.1.21). Catalysed by D-alanine transaminase: KO353_02120.
  L-Alanine <=> D-Alanine (R00401, EC 5.1.1.1). Catalysed by alanine racemase: alr (KO353_09050).
  D-Alanine <=> Pyruvate. D-Alanine + 2-Oxoglutarate <=> Pyruvate + D-Glutamate (R01148, EC 2.6.1.21). Catalysed by D-alanine transaminase: KO353_02120.
  D-Alanine => D-Alanyl-D-alanine. ATP + 2 D-Alanine <=> ADP + Orthophosphate + D-Alanyl-D-alanine (R01150, EC 6.3.2.4). Catalysed by D-alanine-D-alanine ligase: KO353_04920.
  D-Alanine <=> Pyruvate. D-Amino acid + Pyruvate <=> 2-Oxo acid + D-Alanine (R01344, EC 2.6.1.21). Catalysed by D-alanine transaminase: KO353_02120.
  L-Aspartate <=> D-Aspartate (R00491, EC 5.1.1.13). Catalysed by aspartate racemase: KO353_03455.
  D-Glutamine => D-Glutamate. D-Glutamine + H2O <=> D-Glutamate + Ammonia (R01579, EC 3.5.1.2). Catalysed by phosphoribosylformylglycinamidine synthase subunit PurQ / glutaminase: purQ (KO353_04745).
  D-Glutamate => UDP-N-acetylmuramoyl-L-alanyl-D-glutamate. ATP + UDP-N-acetylmuramoyl-L-alanine + D-Glutamate <=> ADP + Orthophosphate + UDP-N-acetylmuramoyl-L-alanyl-D-glutamate (R02783, EC 6.3.2.9). Catalysed by UDP-N-acetylmuramoylalanine--D-glutamate ligase: KO353_04895.
  D-Glutamate => N-Acetyl-D-glutamate. D-Glutamate + Acetyl-CoA <=> N-Acetyl-D-glutamate + CoA (R13096, EC 2.3.1.-). Catalysed by D-glutamate N-acetyltransferase: KO353_04020.
  N-Acetyl-D-glutamate <=> N-Acetyl-L-glutamate (R13097, EC 5.1.1.25). Catalysed by L-Ala-D/L-Glu epimerase / N-acetyl-D-glutamate racemase: KO353_04025.
  D-Phenylalanine => Phenylpyruvate. D-Phenylalanine + H2O + Quinone <=> Phenylpyruvate + Ammonia + Hydroquinone (R01374, EC 1.4.5.1). Catalysed by D-amino-acid dehydrogenase: KO353_15540, KO353_01520.
  D-Phenylalanine <=> Phenylpyruvate. D-Phenylalanine + 2-Oxoglutarate <=> Phenylpyruvate + D-Glutamate (R01582, EC 2.6.1.21). Catalysed by D-alanine transaminase: KO353_02120.
  LL-2,6-Diaminoheptanedioate <=> meso-2,6-Diaminoheptanedioate (R02735, EC 5.1.1.7). Catalysed by diaminopimelate epimerase: dapF (KO353_14020).
  meso-2,6-Diaminoheptanedioate => L-Lysine. meso-2,6-Diaminoheptanedioate <=> L-Lysine + CO2 (R00451, EC 4.1.1.20). Catalysed by diaminopimelate decarboxylase: lysA (KO353_10410).
  D-Lysine => 6-Amino-2-oxohexanoate. D-Lysine + 2-Oxo acid <=> 6-Amino-2-oxohexanoate + D-Amino acid (R02851, EC 2.6.1.21). Catalysed by D-alanine transaminase: KO353_02120.
